Organism: Hymenobacter rigui. Proteins placed by automatic annotation (unreviewed entries).

Member: anhydro-N-acetylmuramic acid kinase (EC 2.7.1.170). Genes: anmK (EI291_02595, A0A428KWX1)
  1,6-anhydro-N-acetyl-beta-muramate + ATP + H2O = N-acetyl-D-muramate 6-phosphate + ADP + H(+) [RHEA:24952]

Pathway: peptidoglycan recycling (cell wall biogenesis) in Hymenobacter rigui.
